transport > unspecified anions > arsenite-transporting ATPase
Physcomitrium patens, MapMan bin assignment (MapMan 3, cosmoss V1.6)

Identifier: 34.18.1
Parent bin: transport > unspecified anions

Genes assigned to this bin (4):
Pp1s173_144V6.1, Pp1s301_40V6.1, Pp1s34_371V6.1, Pp1s71_364V6.2
